Organism: Fragaria vesca
Source: MapMan bin assignment (PLAZA 5.0)

Component (1):
FvH4_7g24890

Component Metaxin (1):
FvH4_4g07590

MapMan bin: Protein translocation > mitochondrion > outer mitochondrion membrane SAM insertion system
Identifier: 23.2.2
Parent bin: Protein translocation > mitochondrion
Child terms with annotated genes: Protein translocation > mitochondrion > outer mitochondrion membrane SAM insertion system > component SAM/Tob55 (1); Protein translocation > mitochondrion > outer mitochondrion membrane SAM insertion system > component Metaxin (1)
